Organism: Natrinema limicola JCM 13563. Proteins placed by automatic annotation (unreviewed entries).

Sub-pathway: L-cysteine from L-serine
Step 1 of 2: serine O-acetyltransferase (EC 2.3.1.30). Genes: C476_12481 (M0C7N0)
  L-serine + acetyl-CoA = O-acetyl-L-serine + CoA [RHEA:24560]

Pathway: L-cysteine biosynthesis (amino-acid biosynthesis) in Natrinema limicola JCM 13563.
